Pentose phosphate pathway - Thermatribacter velox
KEGG pathway tvx00030
Organism: Thermatribacter velox (Prokaryotes > Bacteria > Atribacterota > Thermatribacter)
Derived from the reference map by orthology, which does not show that the pathway is active here.
Only part of this genome's gene assignments is listed here.
Class: Metabolism > Carbohydrate metabolism

The pentose phosphate pathway is a process of glucose turnover that produces NADPH as reducing equivalents and pentoses as essential parts of nucleotides. There are two different phases in the pathway. One is irreversible oxidative phase in which glucose-6P is converted to ribulose-5P by oxidative decarboxylation, and NADPH is generated. The other is reversible non-oxidative phase in which phosphorylated sugars are interconverted to generate xylulose-5P, ribulose-5P, and ribose-5P. Phosphoribosyl pyrophosphate (PRPP) formed from ribose-5P is an activated compound used in the biosynthesis of histidine and purine/pyrimidine nucleotides. This pathway map also shows the Entner-Doudoroff pathway where 6-P-gluconate is dehydrated and then cleaved into pyruvate and glyceraldehyde-3P.

Pentose phosphate pathway, non-oxidative phase, fructose-6P => ribose-5P (module M00007, complete in this genome):
Step 1: D-Fructose 6-phosphate + D-Glyceraldehyde 3-phosphate <=> D-Erythrose 4-phosphate + D-Xylulose 5-phosphate (R01067, EC 2.2.1.1). Catalysed by transketolase: QBE54_03845.
Step 2: D-Erythrose 4-phosphate + D-Fructose 6-phosphate <=> Sedoheptulose 7-phosphate + D-Glyceraldehyde 3-phosphate. Sedoheptulose 7-phosphate + D-Glyceraldehyde 3-phosphate <=> D-Erythrose 4-phosphate + D-Fructose 6-phosphate (R08575, EC 2.2.1.2). Catalysed by transaldolase: fsa (QBE54_00190).
Step 3: Sedoheptulose 7-phosphate + D-Glyceraldehyde 3-phosphate <=> D-Ribose 5-phosphate + D-Xylulose 5-phosphate (R01641, EC 2.2.1.1). Catalysed by transketolase: QBE54_03845.
Step 4: D-Xylulose 5-phosphate <=> D-Ribulose 5-phosphate. D-Ribulose 5-phosphate <=> D-Xylulose 5-phosphate (R01529, EC 5.1.3.1). Catalysed by ribulose-phosphate 3-epimerase: rpe (QBE54_06200), rpe (QBE54_07290), rpe (QBE54_09220).
Step 5: D-Ribulose 5-phosphate <=> D-Ribose 5-phosphate. D-Ribose 5-phosphate <=> D-Ribulose 5-phosphate (R01056, EC 5.3.1.6). Catalysed by ribose 5-phosphate isomerase B: rpiB (QBE54_04555), rpiB (QBE54_09265), rpiB (QBE54_10395), rpiB (QBE54_10675).

Formaldehyde assimilation, ribulose monophosphate pathway (module M00345, complete in this genome):
Step 1: D-Ribulose 5-phosphate + Formaldehyde <=> D-arabino-Hex-3-ulose 6-phosphate. Reaction R05338.
Step 2: D-arabino-Hex-3-ulose 6-phosphate <=> D-Fructose 6-phosphate (R05339, EC 5.3.1.27). Catalysed by 6-phospho-3-hexuloisomerase: QBE54_09155.
Step 3: D-Fructose 6-phosphate => D-Fructose 1,6-bisphosphate. ATP + D-Fructose 6-phosphate <=> ADP + D-Fructose 1,6-bisphosphate (R00756, EC 2.7.1.11). Catalysed by ATP-dependent phosphofructokinase / diphosphate-dependent phosphofructokinase: QBE54_00165, pfp (QBE54_06395).
Step 4: D-Fructose 1,6-bisphosphate <=> D-Glyceraldehyde 3-phosphate. Reaction R01068.

Pentose phosphate pathway (Pentose phosphate cycle) (module M00004, partly present):
Step 1: beta-D-Glucose 6-phosphate => D-Glucono-1,5-lactone 6-phosphate. beta-D-Glucose 6-phosphate + NADP+ <=> D-Glucono-1,5-lactone 6-phosphate + NADPH + H+ (R02736, EC 1.1.1.363, 1.1.1.49). Catalysed by glucose-6-phosphate 1-dehydrogenase: QBE54_09370. Alternatively: beta-D-Glucose 6-phosphate + NAD+ <=> D-Glucono-1,5-lactone 6-phosphate + NADH + H+ (R10907, EC 1.1.1.363). Catalysed by glucose-6-phosphate 1-dehydrogenase: QBE54_09370.
Step 2: D-Glucono-1,5-lactone 6-phosphate => 6-Phospho-D-gluconate. Reaction R02035.
Step 3: 6-Phospho-D-gluconate => D-Ribulose 5-phosphate. 6-Phospho-D-gluconate + NADP+ <=> D-Ribulose 5-phosphate + CO2 + NADPH + H+ (R01528, EC 1.1.1.44). Catalysed by 6-phosphogluconate dehydrogenase: gndA (QBE54_02320). Alternatively: 6-Phospho-D-gluconate + NAD+ <=> D-Ribulose 5-phosphate + CO2 + NADH + H+ (R10221, EC 1.1.1.343). Catalysed by 6-phosphogluconate dehydrogenase: gndA.
Step 4: D-Ribulose 5-phosphate <=> D-Xylulose 5-phosphate. Reaction R01529 (rpe), as in step 4 of module M00007.
Step 5: From the product of step 3: D-Ribulose 5-phosphate <=> D-Ribose 5-phosphate. Reaction R01056 (rpiB), as in step 5 of module M00007.
Step 6: D-Ribose 5-phosphate + D-Xylulose 5-phosphate <=> Sedoheptulose 7-phosphate + D-Glyceraldehyde 3-phosphate. Reaction R01641 (QBE54_03845), as in step 3 of module M00007.
Step 7: Sedoheptulose 7-phosphate + D-Glyceraldehyde 3-phosphate <=> D-Erythrose 4-phosphate + D-Fructose 6-phosphate. Reaction R08575 (fsa), as in step 2 of module M00007.
Step 8: D-Erythrose 4-phosphate + D-Xylulose 5-phosphate <=> D-Fructose 6-phosphate + D-Glyceraldehyde 3-phosphate. Reaction R01067 (QBE54_03845), as in step 1 of module M00007.
Step 9: D-Fructose 6-phosphate <=> alpha-D-Glucose 6-phosphate. Reaction R13199.
Step 10: alpha-D-Glucose 6-phosphate <=> beta-D-Glucose 6-phosphate. Reaction R02739.

Further reactions:
- D-Fructose 6-phosphate <=> D-Fructose 1,6-bisphosphate. Diphosphate + D-Fructose 6-phosphate <=> Orthophosphate + D-Fructose 1,6-bisphosphate (R00764, EC 2.7.1.90). Catalysed by ATP-dependent phosphofructokinase / diphosphate-dependent phosphofructokinase: QBE54_00165, pfp.
- D-Ribose <=> D-Ribose 5-phosphate. ATP + D-Ribose <=> ADP + D-Ribose 5-phosphate (R01051, EC 2.7.1.15). Catalysed by ribokinase: rbsK (QBE54_07135).
- alpha-D-Ribose 1-phosphate <=> D-Ribose 5-phosphate (R01057, EC 5.4.2.7). Catalysed by phosphopentomutase: QBE54_06915.
- 2-Deoxy-D-ribose 1-phosphate <=> 2-Deoxy-D-ribose 5-phosphate (R02749, EC 5.4.2.7). Catalysed by phosphopentomutase: QBE54_06915.
- 2-Deoxy-D-ribose 5-phosphate <=> D-Glyceraldehyde 3-phosphate. 2-Deoxy-D-ribose 5-phosphate <=> D-Glyceraldehyde 3-phosphate + Acetaldehyde (R01066, EC 4.1.2.4). Catalysed by deoxyribose-phosphate aldolase: deoC (QBE54_02505), deoC (QBE54_10670).
- Deoxyribose <=> 2-Deoxy-D-ribose 5-phosphate. 2-Deoxy-D-ribose 5-phosphate + ADP <=> Deoxyribose + ATP (R02750, EC 2.7.1.15, 2.7.1.229). Catalysed by ribokinase: rbsK; deoxyribokinase: rbsK (QBE54_01265).

Modules complete in this genome:
- Formaldehyde assimilation, ribulose monophosphate pathway (M00345)
- Pentose phosphate pathway, non-oxidative phase, fructose-6P => ribose-5P (M00007)
